Secondary metabolism > terpenoids > methylerythritol phosphate (MEP) pathway > 2-C-methyl-D-erythritol 2,4-cyclodiphosphate synthase
Lactuca sativa, MapMan bin assignment (PLAZA 5.0)

Identifier: 9.1.2.6
Parent bin: Secondary metabolism > terpenoids > methylerythritol phosphate (MEP) pathway

Genes assigned to this bin (1):
- Lsat_1_v5_gn_6_84980
